[NiFe] hydrogenase maturation in Desulfohalobium retbaense DSM 5692

Class: Protein modification. Proteins placed by automatic annotation (unreviewed entries).

Member. Genes: Dret_1303 (C8X2E4)
  C-terminal L-cysteinyl-[HypE protein] + carbamoyl phosphate + ATP + H2O = C-terminal S-carboxamide-L-cysteinyl-[HypE protein] + AMP + phosphate + diphosphate + H(+) [RHEA:55636]
